Pathway: Plant-pathogen interaction - Durio zibethinus (durian)
KEGG pathway dzi04626
Organism: Durio zibethinus (durian) (Eukaryotes > Plants > Eudicots > Mallow family)
Derived from the reference map by orthology, which does not show that the pathway is active here.
Class: Organismal Systems > Environmental adaptation

Interactions and regulation (reference wiring, genes placed by orthology)
  Key: -> activation, -| inhibition, => induced expression, =| repressed expression, --- binding, -+- dissociation, ..> indirect effect, -/- lost interaction, ... state change.
  FLS2 group (FLS2, 111275952 [FLS2], 111276676 [FLS2], 111287376 [FLS2], 111287782 [FLS2], 111288761 [FLS2], 111288762 [FLS2], 111291328 [FLS2], 111304457 [FLS2], 111307128 [FLS2]) --- 111282013 [BAK1] group (111282013 [BAK1], 111309126 [BAK1], 111309127 [BAK1], 111309128 [BAK1]); 111274208 [CNGC] group (111274208 [CNGC], 111289973 [CNGC], 111292145 [CNGC], 111304832 [CNGC])
  Calcium cation -> 111280138 [CALM] group (111280138 [CALM], 111284807 [CALM], 111289623 [CALM], 111293449 [CALM], 111300564 [CALM], 111301227 [CALM], 111303859 [CALM], 111305233 [CALM], 111307529 [CALM], 111316702 [CALM], 111277366 [CML], 111282074 [CML], 111283925 [CML], 111286245 [CML], 111289566 [CML], 111289661 [CML], 111297185 [CML], 111297514 [CML], 111302087 [CML], 111306670 [CML], 111311443 [CML], 111313586 [CML], 111313588 [CML], 111315897 [CML], 111316225 [CML]); CDPK6 group (CDPK6, CRK1, CRK3, CPK32, CPK29, 111275674 [CPK], 111276731 [CPK], 111278568 [CPK], 111279700 [CPK], 111280314 [CPK], 111282658 [CPK], 111283181 [CPK], 111283402 [CPK], 111283412 [CPK], 111284901 [CPK], 111284970 [CPK], 111286985 [CPK], 111287623 [CPK], 111289526 [CPK], 111289756 [CPK], 111291701 [CPK], 111291793 [CPK], 111293485 [CPK], 111293559 [CPK], 111293810 [CPK], 111294454 [CPK], 111294807 [CPK], 111295246 [CPK], 111295841 [CPK], 111295894 [CPK], 111296243 [CPK], 111296567 [CPK], 111299996 [CPK], 111301822 [CPK], 111302024 [CPK], 111302729 [CPK], 111304416 [CPK], 111306991 [CPK], 111308920 [CPK], 111309149 [CPK], 111310419 [CPK], 111310433 [CPK], 111310934 [CPK], 111311633 [CPK], 111312054 [CPK], 111312304 [CPK], 111313972 [CPK], 111316210 [CPK], 111316864 [CPK], 111317241 [CPK]); 111277317 [RBOH]/111303033 [RBOH]/111312710 [RBOH]
  Calcium cation -> 111278322 [MPK4] group (111278322 [MPK4], 111288294 [MPK4], 111289681 [MPK4], 111304771 [MPK4], 111313887 [MPK4]); 111284718 [MPK3] group (111284718 [MPK3], 111303572 [MPK3], 111279269 [MPK6], 111287244 [MPK6], 111307665 [MPK6]) (indirect effect)
  CDPK6 group -> 111277317 [RBOH]/111303033 [RBOH]/111312710 [RBOH] (phosphorylation)
  111280138 [CALM] group -> NOA1
  111278322 [MPK4] group -> WRKY25/111301495 [WRKY33]/111312103 [WRKY33] (indirect effect)
  111284718 [MPK3] group -> 111290534 [WRKY29] group (111290534 [WRKY29], 111306933 [WRKY29], 111304786 [WRKY22], 111313899 [WRKY22]) (indirect effect)
  FLS2 group -> 111297113 [MEKK1]/111312335 [MEKK1]/111315610 [MEKK1]
  111297113 [MEKK1]/111312335 [MEKK1]/111315610 [MEKK1] -> 111278322 [MPK4] group (indirect effect)
  111297113 [MEKK1]/111312335 [MEKK1]/111315610 [MEKK1] -> 111300352 [MAP2K1]/111303155 [MAP2K1]; 111275415 [MKK4_5]/111278841 [MKK4_5]/111281265 [MKK4_5] (phosphorylation)
  111275415 [MKK4_5]/111278841 [MKK4_5]/111281265 [MKK4_5] -> 111284718 [MPK3] group (phosphorylation)
  111300352 [MAP2K1]/111303155 [MAP2K1] -> 111278322 [MPK4] group (phosphorylation)
  111300352 [MAP2K1]/111303155 [MAP2K1] -> 111284718 [MPK3] group (indirect effect)
  111280789 [RIN4]/111283868 [RIN4]/111305433 [RIN4] --- 111276407 [RPM1]/111289428 [RPM1]
  111276407 [RPM1]/111289428 [RPM1] -> the complex of 111305554 [HSP90B] group (111305554 [HSP90B], 111312819 [HSP90B], 111314519 [HSP90B], 111275557 [HSP90A], 111278340 [HSP90A], 111280836 [HSP90A], 111288075 [HSP90A], 111290090 [HSP90A], 111301523 [HSP90A]) + PBS2 (indirect effect)
  111280789 [RIN4]/111283868 [RIN4]/111305433 [RIN4] -> 111295805 [RPS2] (dissociation)
  111295805 [RPS2] -> the complex of 111305554 [HSP90B] group + PBS2 (indirect effect)

Genes
  111275438: glycerol kinase-like [K00864; EC 2.7.1.30]
  111278805: glycerol kinase-like [K00864; EC 2.7.1.30]
  111280513: glycerol kinase [K00864; EC 2.7.1.30]
  111282439: cysteine protease RD19A-like [K01373; EC 3.4.22.41]
  111297097: cysteine protease RD19A-like [K01373; EC 3.4.22.41]
  111308832: cysteine protease RD19A-like [K01373; EC 3.4.22.41]
  111312770: cysteine protease RD19A-like [K01373; EC 3.4.22.41]
  111315324: cysteine proteinase 15A-like [K01373; EC 3.4.22.41]
  111280138: calmodulin-like [K02183]
  111284807: calmodulin-7 [K02183]
  111289623: calmodulin [K02183]
  111293449: calmodulin-like [K02183]
  111300564: probable calcium-binding protein CML45 [K02183]
  111301227: calmodulin-7-like isoform X1 [K02183]
  111303859: calmodulin-7 [K02183]
  111305233: calmodulin-like [K02183]
  111307529: calmodulin-like [K02183]
  111316702: probable calcium-binding protein CML45 [K02183]
  111289929: elongation factor Tu, chloroplastic-like [K02358]
  111290108: elongation factor Tu, chloroplastic-like [K02358]
  111305166: elongation factor Tu, mitochondrial isoform X1 [K02358]
  111275557: heat shock cognate protein 80 [K04079]
  111278340: heat shock protein 83-like [K04079]
  111280836: heat shock protein 83 [K04079]
  111288075: heat shock protein 81-1 [K04079]
  111290090: heat shock protein 82-like [K04079]
  111301523: heat shock cognate protein 80-like [K04079]
  111300352: mitogen-activated protein kinase kinase 6 [K04368; EC 2.7.12.2]
  111303155: mitogen-activated protein kinase kinase 6-like isoform X1 [K04368; EC 2.7.12.2]
  111274208: cyclic nucleotide-gated ion channel 1-like [K05391]
  111289973: cyclic nucleotide-gated ion channel 1-like [K05391]
  111292145: cyclic nucleotide-gated ion channel 2-like isoform X1 [K05391]
  111304832: putative cyclic nucleotide-gated ion channel 13 [K05391]
  111305554: heat shock protein 90-6, mitochondrial-like isoform X1 [K09487]
  111312819: endoplasmin homolog [K09487]
  111314519: heat shock protein 90-6, mitochondrial-like [K09487]
  111275674: LOW QUALITY PROTEIN: calcium-dependent protein kinase 33 [K13412; EC 2.7.11.1]
  111276731: calcium-dependent protein kinase 11-like [K13412; EC 2.7.11.1]
  111278568: calcium-dependent protein kinase 3-like isoform X1 [K13412; EC 2.7.11.1]
  111279700: calcium-dependent protein kinase 24-like [K13412; EC 2.7.11.1]
  111280314: calcium-dependent protein kinase 21-like [K13412; EC 2.7.11.1]
  111282658: CDPK-related protein kinase-like isoform X1 [K13412; EC 2.7.11.1]
  111283181: calcium-dependent protein kinase 26 [K13412; EC 2.7.11.1]
  111283402: calcium-dependent protein kinase 10-like [K13412; EC 2.7.11.1]
  111283412: calcium-dependent protein kinase 11-like [K13412; EC 2.7.11.1]
  111284901: calcium-dependent protein kinase 8-like [K13412; EC 2.7.11.1]
  111284970: calcium-dependent protein kinase 34-like [K13412; EC 2.7.11.1]
  111286985: calcium-dependent protein kinase 33-like [K13412; EC 2.7.11.1]
  111287623: calcium-dependent protein kinase 24-like [K13412; EC 2.7.11.1]
  CDPK6 (111289425): calcium-dependent protein kinase 1-like isoform X1 [K13412; EC 2.7.11.1]
  111289526: calcium-dependent protein kinase 10-like [K13412; EC 2.7.11.1]
  111289756: CDPK-related kinase 4-like isoform X1 [K13412; EC 2.7.11.1]
  111291701: CDPK-related kinase 5-like [K13412; EC 2.7.11.1]
  111291793: calcium-dependent protein kinase SK5-like isoform X1 [K13412; EC 2.7.11.1]
  111293485: calcium-dependent protein kinase 28-like [K13412; EC 2.7.11.1]
  111293559: calcium-dependent protein kinase 1-like isoform X1 [K13412; EC 2.7.11.1]
  111293810: calcium-dependent protein kinase 1-like isoform X1 [K13412; EC 2.7.11.1]
  111294454: calcium-dependent protein kinase 13 [K13412; EC 2.7.11.1]
  111294807: calcium-dependent protein kinase 5-like [K13412; EC 2.7.11.1]
  111295246: CDPK-related kinase 1-like [K13412; EC 2.7.11.1]
  111295841: calcium-dependent protein kinase 1-like [K13412; EC 2.7.11.1]
  111295894: calcium-dependent protein kinase 13-like isoform X1 [K13412; EC 2.7.11.1]
  111296243: calcium-dependent protein kinase 1-like [K13412; EC 2.7.11.1]
  CRK1 (111296280): CDPK-related kinase 1 [K13412; EC 2.7.11.1]
  111296567: calcium-dependent protein kinase 20-like isoform X1 [K13412; EC 2.7.11.1]
  111299996: CDPK-related kinase 5-like [K13412; EC 2.7.11.1]
  111301822: calcium-dependent protein kinase 29-like [K13412; EC 2.7.11.1]
  111302024: calcium-dependent protein kinase 17-like [K13412; EC 2.7.11.1]
  111302729: calcium-dependent protein kinase 8-like isoform X1 [K13412; EC 2.7.11.1]
  111304416: calcium-dependent protein kinase 34 isoform X1 [K13412; EC 2.7.11.1]
  CRK3 (111304868): CDPK-related kinase 3 isoform X1 [K13412; EC 2.7.11.1]
  111306991: calcium-dependent protein kinase 1-like isoform X1 [K13412; EC 2.7.11.1]
  111308920: CDPK-related protein kinase-like isoform X1 [K13412; EC 2.7.11.1]
  111309149: calcium-dependent protein kinase 26-like isoform X1 [K13412; EC 2.7.11.1]
  111310419: calcium-dependent protein kinase 1-like isoform X1 [K13412; EC 2.7.11.1]
  111310433: calcium and calcium/calmodulin-dependent serine/threonine-protein kinase-like [K13412; EC 2.7.11.1]
  111310934: calcium-dependent protein kinase 20-like isoform X1 [K13412; EC 2.7.11.1]
  CPK32 (111311523): calcium-dependent protein kinase 32 [K13412; EC 2.7.11.1]
  111311633: calcium-dependent protein kinase 1-like [K13412; EC 2.7.11.1]
  111312054: calcium-dependent protein kinase 13-like [K13412; EC 2.7.11.1]
  111312304: calcium-dependent protein kinase 10-like [K13412; EC 2.7.11.1]
  CPK29 (111312842): calcium-dependent protein kinase 29 isoform X1 [K13412; EC 2.7.11.1]
  111313972: CDPK-related kinase 3-like isoform X1 [K13412; EC 2.7.11.1]
  111316210: CDPK-related kinase 5-like isoform X1 [K13412; EC 2.7.11.1]
  111316864: calcium-dependent protein kinase SK5-like isoform X1 [K13412; EC 2.7.11.1]
  111317241: calcium-dependent protein kinase 28-like [K13412; EC 2.7.11.1]
  111275415: mitogen-activated protein kinase kinase 4-like [K13413; EC 2.7.12.2]
  111278841: mitogen-activated protein kinase kinase 5-like [K13413; EC 2.7.12.2]
  111281265: mitogen-activated protein kinase kinase 5-like [K13413; EC 2.7.12.2]
  111297113: mitogen-activated protein kinase kinase kinase 1-like [K13414; EC 2.7.11.25]
  111312335: mitogen-activated protein kinase kinase kinase 1-like [K13414; EC 2.7.11.25]
  111315610: mitogen-activated protein kinase kinase kinase 1-like [K13414; EC 2.7.11.25]
  111282013: BRASSINOSTEROID INSENSITIVE 1-associated receptor kinase 1-like isoform X1 [K13416; EC 2.7.10.1, 2.7.11.1]
  111309126: BRASSINOSTEROID INSENSITIVE 1-associated receptor kinase 1-like [K13416; EC 2.7.10.1, 2.7.11.1]
  111309127: BRASSINOSTEROID INSENSITIVE 1-associated receptor kinase 1-like isoform X1 [K13416; EC 2.7.10.1, 2.7.11.1]
  111309128: BRASSINOSTEROID INSENSITIVE 1-associated receptor kinase 1-like isoform X1 [K13416; EC 2.7.10.1, 2.7.11.1]
  FLS2 (111274880): LRR receptor-like serine/threonine-protein kinase FLS2 [K13420; EC 2.7.11.1]
  111275952: probable LRR receptor-like serine/threonine-protein kinase At3g47570 [K13420; EC 2.7.11.1]
  111276676: probable LRR receptor-like serine/threonine-protein kinase At3g47570 [K13420; EC 2.7.11.1]
  111287376: probable LRR receptor-like serine/threonine-protein kinase At3g47570 [K13420; EC 2.7.11.1]
  111287782: putative receptor-like protein kinase At3g47110 [K13420; EC 2.7.11.1]
  111288761: receptor kinase-like protein Xa21 [K13420; EC 2.7.11.1]
  111288762: receptor kinase-like protein Xa21 [K13420; EC 2.7.11.1]
  111291328: probable LRR receptor-like serine/threonine-protein kinase At3g47570 isoform X1 [K13420; EC 2.7.11.1]
  111304457: probable LRR receptor-like serine/threonine-protein kinase At3g47570 [K13420; EC 2.7.11.1]
  111307128: receptor kinase-like protein Xa21 [K13420; EC 2.7.11.1]
  WRKY25 (111284915): WRKY transcription factor WRKY24 [K13424]
  111301495: WRKY transcription factor WRKY24-like [K13424]
  111312103: probable WRKY transcription factor 33 [K13424]
  111304786: WRKY transcription factor 22-like [K13425]
  111313899: WRKY transcription factor 22-like [K13425]
  111290534: probable WRKY transcription factor 29 [K13426]
  111306933: probable WRKY transcription factor 29 [K13426]
  NOA1 (111291243): NO-associated protein 1, chloroplastic/mitochondrial isoform X1 [K13427]
  111281877: serine/threonine-protein kinase PBS1-like [K13430; EC 2.7.11.1]
  111291965: serine/threonine-protein kinase PBL27-like isoform X1 [K13430; EC 2.7.11.1]
  111318441: serine/threonine-protein kinase PBS1 isoform X1 [K13430; EC 2.7.11.1]
  111280723: pathogenesis-related genes transcriptional activator PTI5-like [K13433]
  111286577: pathogenesis-related genes transcriptional activator PTI6-like [K13434]
  111279643: LOW QUALITY PROTEIN: pto-interacting protein 1 [K13436; EC 2.7.11.1]
  111279699: PTI1-like tyrosine-protein kinase 1 isoform X1 [K13436; EC 2.7.11.1]
  111283471: pto-interacting protein 1-like [K13436; EC 2.7.11.1]
  111287348: PTI1-like tyrosine-protein kinase 1 isoform X1 [K13436; EC 2.7.11.1]
  111304944: pto-interacting protein 1-like [K13436; EC 2.7.11.1]
  111307788: PTI1-like tyrosine-protein kinase 3 [K13436; EC 2.7.11.1]
  111314030: pto-interacting protein 1-like [K13436; EC 2.7.11.1]
  111277317: respiratory burst oxidase homolog protein B-like [K13447; EC 1.6.3.-, 1.11.1.-]
  111303033: respiratory burst oxidase homolog protein E-like [K13447; EC 1.6.3.-, 1.11.1.-]
  111312710: respiratory burst oxidase homolog protein D-like [K13447; EC 1.6.3.-, 1.11.1.-]
  111277366: probable calcium-binding protein CML13 [K13448]
  111282074: probable calcium-binding protein CML25 [K13448]
  111283925: probable calcium-binding protein CML28 [K13448]
  111286245: probable calcium-binding protein CML11 [K13448]
  111289566: probable calcium-binding protein CML11 [K13448]
  111289661: probable calcium-binding protein CML15 [K13448]
  111297185: probable calcium-binding protein CML35 [K13448]
  111297514: probable calcium-binding protein CML13 [K13448]
  111302087: probable calcium-binding protein CML48 [K13448]
  111306670: calmodulin-2/4 isoform X1 [K13448]
  111311443: calcium-binding protein CML37-like [K13448]
  111313586: probable calcium-binding protein CML23 [K13448]
  111313588: polcalcin Bra n 2-like [K13448]
  111315897: putative calcium-binding protein CML19 [K13448]
  111316225: probable calcium-binding protein CML41 [K13448]
  111308177: basic form of pathogenesis-related protein 1-like [K13449]
  111280789: RPM1-interacting protein 4-like isoform X1 [K13456]
  111283868: RPM1-interacting protein 4-like isoform X1 [K13456]
  111305433: RPM1-interacting protein 4-like isoform X1 [K13456]
  111276407: disease resistance protein RPM1-like [K13457]
  111289428: disease resistance protein RPM1-like [K13457]
  PBS2 (111281514): disease resistance protein [K13458]
  111295805: putative disease resistance protein At4g10780 [K13459]
  111279269: mitogen-activated protein kinase homolog MMK1-like [K14512; EC 2.7.11.24]
  111287244: mitogen-activated protein kinase homolog MMK1-like [K14512; EC 2.7.11.24]
  111307665: mitogen-activated protein kinase homolog MMK1 [K14512; EC 2.7.11.24]
  111282125: 3-ketoacyl-CoA synthase 6-like [K15397; EC 2.3.1.199]
  111282481: 3-ketoacyl-CoA synthase 4-like [K15397; EC 2.3.1.199]
  111284803: 3-ketoacyl-CoA synthase 11-like [K15397; EC 2.3.1.199]
  111285648: 3-ketoacyl-CoA synthase 12-like [K15397; EC 2.3.1.199]
  111286472: LOW QUALITY PROTEIN: 3-ketoacyl-CoA synthase 10-like [K15397; EC 2.3.1.199]
  111286792: 3-ketoacyl-CoA synthase 11-like [K15397; EC 2.3.1.199]
  111287419: 3-ketoacyl-CoA synthase 6-like [K15397; EC 2.3.1.199]
  111290220: 3-ketoacyl-CoA synthase 9-like [K15397; EC 2.3.1.199]
  111291578: 3-ketoacyl-CoA synthase 6 [K15397; EC 2.3.1.199]
  111291687: 3-ketoacyl-CoA synthase 11-like [K15397; EC 2.3.1.199]
  111295342: 3-ketoacyl-CoA synthase 19-like [K15397; EC 2.3.1.199]
  111296842: 3-ketoacyl-CoA synthase 4-like [K15397; EC 2.3.1.199]
  111297163: 3-ketoacyl-CoA synthase 19-like [K15397; EC 2.3.1.199]
  111297183: 3-ketoacyl-CoA synthase 19-like [K15397; EC 2.3.1.199]
  111299069: LOW QUALITY PROTEIN: 3-ketoacyl-CoA synthase 11-like [K15397; EC 2.3.1.199]
  KCS15 (111301978): 3-ketoacyl-CoA synthase 15 [K15397; EC 2.3.1.199]
  111302175: 3-ketoacyl-CoA synthase 12-like [K15397; EC 2.3.1.199]
  111303244: 3-ketoacyl-CoA synthase 11-like [K15397; EC 2.3.1.199]
  111304138: 3-ketoacyl-CoA synthase 10-like [K15397; EC 2.3.1.199]
  111304313: 3-ketoacyl-CoA synthase 12-like [K15397; EC 2.3.1.199]
  111304875: 3-ketoacyl-CoA synthase 1-like [K15397; EC 2.3.1.199]
  111306675: 3-ketoacyl-CoA synthase 20-like [K15397; EC 2.3.1.199]
  111307358: 3-ketoacyl-CoA synthase 11-like [K15397; EC 2.3.1.199]
  KCS7 (111308266): LOW QUALITY PROTEIN: 3-ketoacyl-CoA synthase 7 [K15397; EC 2.3.1.199]
  111308857: 3-ketoacyl-CoA synthase 4-like [K15397; EC 2.3.1.199]
  111309818: 3-ketoacyl-CoA synthase 19-like [K15397; EC 2.3.1.199]
  111309825: 3-ketoacyl-CoA synthase 19-like [K15397; EC 2.3.1.199]
  111310091: 3-ketoacyl-CoA synthase 4-like [K15397; EC 2.3.1.199]
  111312721: 3-ketoacyl-CoA synthase 4-like [K15397; EC 2.3.1.199]
  111313978: 3-ketoacyl-CoA synthase 1-like [K15397; EC 2.3.1.199]
  111315345: 3-ketoacyl-CoA synthase 4 [K15397; EC 2.3.1.199]
  111317804: 3-ketoacyl-CoA synthase 6-like [K15397; EC 2.3.1.199]
  111283347: WRKY transcription factor 1-like [K18834]
  111314524: LOW QUALITY PROTEIN: WRKY transcription factor 1-like [K18834]
  111275516: probable WRKY transcription factor 2 isoform X1 [K18835]
  111276845: probable WRKY transcription factor 2 [K18835]
  WRKY2 (111287138): probable WRKY transcription factor 2 isoform X1 [K18835]
  111294310: probable WRKY transcription factor 2 [K18835]
  111283174: protein EDS1 [K18875]
  111284718: mitogen-activated protein kinase 3 [K20536; EC 2.7.11.24]
  111303572: mitogen-activated protein kinase 3-like [K20536; EC 2.7.11.24]
  111278322: mitogen-activated protein kinase homolog MMK2-like isoform X1 [K20600; EC 2.7.11.24]
  111288294: mitogen-activated protein kinase homolog MMK2 isoform X1 [K20600; EC 2.7.11.24]
  111289681: mitogen-activated protein kinase homolog MMK2-like [K20600; EC 2.7.11.24]
  111304771: mitogen-activated protein kinase homolog MMK2-like isoform X1 [K20600; EC 2.7.11.24]
  111313887: mitogen-activated protein kinase homolog MMK2-like isoform X1 [K20600; EC 2.7.11.24]
  111286164: cyclic nucleotide-gated ion channel 17-like isoform X1 [K27629]
